Cell wall organisation > cellulose > cellulose synthase complex (CSC) > CSC components > class-A endo-1,4-beta-glucanase (KOR)
Pisum sativum, MapMan bin assignment (PLAZA 5.0)

Identifier: 21.1.1.1.2
Parent bin: Cell wall organisation > cellulose > cellulose synthase complex (CSC) > CSC components

Genes assigned to this bin (2):
- Psat1g170880
- Psat5g105400
